AGORA2 Geimonas aurantiaca T 27: genome-scale metabolic model of Geimonas aurantiaca T 27 (version 2.01)
AGORA2 reconstructs the metabolism of human-associated microbes: drafts from KBase/ModelSEED refined with the DEMETER pipeline (Heinken et al. 2023, PMID 36658342).

The model has 1221 reactions, 1136 metabolites and 619 genes. Metabolites by compartment: cytoplasm 948, extracellular 94, periplasm 94.
Reactions are grouped by the subsystem they have in other AGORA2 strains.

Subsystems (reactions, genes):
- Transport, periplasmatic: 195, 0
- Glycerophospholipid metabolism: 154, 22
- Fatty acid synthesis: 126, 25
- Exchange/demand reaction: 102, 107
- Nucleotide interconversion: 52, 26
- Lipopolysaccharide biosynthesis: 30, 12
- Valine, leucine, and isoleucine metabolism: 26, 23
- Glycolysis/gluconeogenesis: 23, 29
- Pyrimidine synthesis: 23, 15
- Cell wall biosynthesis: 21, 17
- Citric acid cycle: 19, 16
- Arginine and proline metabolism: 18, 19
- Methionine and cysteine metabolism: 18, 19
- Peptide metabolism: 18, 6
- Folate metabolism: 16, 13
- Terpenoid backbone biosynthesis: 16, 8
- Ubiquinone and other terpenoid-quinone biosynthesis: 15, 2
- Glycine, serine, alanine, and threonine metabolism: 15, 20
- NAD metabolism: 15, 11
- Vitamin B12 metabolism: 14, 8
- Histidine metabolism: 13, 15
- Respiration: 13, 8
- Pentose phosphate pathway: 13, 10
- Glyoxylate and dicarboxylate metabolism: 13, 13
- Pyruvate metabolism: 12, 23
- Tryptophan metabolism: 12, 16
- Vitamin B2 metabolism: 12, 10
- Phenylalanine metabolism: 12, 14
- Purine synthesis: 11, 12
- Aminosugar metabolism: 10, 14
- Pyrimidine catabolism: 10, 5
- Purine catabolism: 9, 7
- Fatty acid oxidation: 9, 12
- Alanine and aspartate metabolism: 9, 13
- Heme synthesis: 9, 10
- Vitamin B6 metabolism: 8, 7
- CoA synthesis: 8, 7
- Starch and sucrose metabolism: 8, 4
- Butanoate metabolism: 7, 11
- Urea cycle: 7, 8
- Glutamate metabolism: 7, 7
- Propanoate metabolism: 6, 13
- Thiamine metabolism: 6, 11
- Glutathione metabolism: 5, 11
- Biotin metabolism: 5, 8
- Lysine metabolism: 5, 6
- Unassigned: 5, 5
- Tyrosine metabolism: 4, 8
- Beta-alanine metabolism: 4, 4
- Nucleotide salvage pathway: 4, 4
- Galactose metabolism: 4, 5
- Fructose and mannose metabolism: 4, 5
- Inositol phosphate metabolism: 4, 2
- Cholesterol metabolism: 3, 3
- Tetrahydrobiopterin metabolism: 3, 4
- Naphthalene degradation: 3, 1
- ROS detoxification: 3, 5
- Polycyclic aromatic hydrocarbon degradation: 2, 1
- Pentose and glucuronate interconversions: 2, 2
- Drug metabolism: 2, 1
- Nucleotide sugar metabolism: 2, 4
- tRNA Charging: 2, 2
- Nitrogen metabolism: 2, 2
- Others: 2, 2
- Carbon fixation pathways in prokaryotes: 1, 5
- Aminobenzoate degradation: 1, 3
- Plant polysaccharide degradation: 1, 0
- Miscellaneous: 1, 2
- Biosynthesis of siderophore group nonribosomal peptides: 1, 1
- Transport, extracellular: 1, 2
- Benzoate degradation: 1, 1
- Oxidative phosphorylation: 1, 1
- Lipoate metabolism: 1, 1
- Sulfur metabolism: 1, 4
- Reactions with no subsystem: 1, 0